Fatty acid biosynthesis in Akanthomyces lecanii

Class: Lipid metabolism. Proteins placed by automatic annotation (unreviewed entries).

Member: very-long-chain (3R)-3-hydroxyacyl-CoA dehydratase (EC 4.2.1.134). Genes: LLEC1_06532 (A0A179IGL3)
  a very-long-chain (3R)-3-hydroxyacyl-CoA = a very-long-chain (2E)-enoyl-CoA + H2O [RHEA:45812]
Member: very-long-chain 3-oxoacyl-CoA reductase (EC 1.1.1.330). Genes: LLEC1_06116 (A0A179I8U9)
  a very-long-chain (3R)-3-hydroxyacyl-CoA + NADP(+) = a very-long-chain 3-oxoacyl-CoA + NADPH + H(+) [RHEA:48680]
